TRNA-queuosine biosynthesis in Photobacterium carnosum

Class: tRNA modification. Proteins placed by automatic annotation (unreviewed entries).

Member: preQ1 synthase (EC 1.7.1.13). Genes: queF (CIK00_15720, A0A2N4UPH6)
  7-aminomethyl-7-carbaguanine + 2 NADP(+) = 7-cyano-7-carbaguanine + 2 NADPH + 3 H(+) [RHEA:13409]
Member: tRNA-guanosine(34) preQ1 transglycosylase (EC 2.4.2.29). Genes: tgt (CIK00_18860, A0A2N4UMT3)
  7-aminomethyl-7-carbaguanine + guanosine(34) in tRNA = 7-aminomethyl-7-carbaguanosine(34) in tRNA + guanine [RHEA:24104]
Member: S-adenosylmethionine:tRNA ribosyltransferase-isomerase (EC 2.4.99.17). Genes: queA (CIK00_18855, A0A2N4UMT6)
  7-aminomethyl-7-carbaguanosine(34) in tRNA + S-adenosyl-L-methionine = epoxyqueuosine(34) in tRNA + adenine + L-methionine + 2 H(+) [RHEA:32155]
Member: epoxyqueuosine reductase (EC 1.17.99.6). Genes: queG (CIK00_18465, A0A2N4UN66)
  epoxyqueuosine(34) in tRNA + AH2 = queuosine(34) in tRNA + A + H2O [RHEA:32159]
